Response to phosphate deficiency

Organism: Oryza glumaepatula
Source: Plant Reactome R-OGU-9031225; GO: phosphate ion homeostasis (GO:0055062)

Inferred computationally, by protein orthology, from the curated rice pathway; names of forms and residue numbers follow that pathway's proteins.

Parent pathway: Responses to stimuli: abiotic stimuli and stresses

Steps:

Step 1. Vesicular trafficking of PT8
Reaction: OGLUM10G11360 [endoplasmic reticulum lumen] → OGLUM10G11360 [plasma membrane]
Activators (+): OGLUM07G05200 [endoplasmic reticulum membrane]

Genes (2): OGLUM07G05200, OGLUM10G11360